Organism: Serpentinicella alkaliphila. Proteins placed by automatic annotation (unreviewed entries).

Sub-pathway: IMP from 5-formamido-1-(5-phospho-D-ribosyl)imidazole-4-carboxamide
Step 1 of 1: IMP cyclohydrolase (EC 3.5.4.10); phosphoribosylaminoimidazolecarboxamide formyltransferase (EC 2.1.2.3). Genes: purH (EDD79_100928, A0A4R2TIT6)
  IMP + H2O = 5-formamido-1-(5-phospho-D-ribosyl)imidazole-4-carboxamide [RHEA:18445]
  (6R)-10-formyltetrahydrofolate + 5-amino-1-(5-phospho-beta-D-ribosyl)imidazole-4-carboxamide = 5-formamido-1-(5-phospho-D-ribosyl)imidazole-4-carboxamide + (6S)-5,6,7,8-tetrahydrofolate [RHEA:22192]

Sub-pathway: N(1)-(5-phospho-D-ribosyl)glycinamide from 5-phospho-alpha-D-ribose 1-diphosphate
Step 1 of 2: amidophosphoribosyltransferase (EC 2.4.2.14). Genes: purF (EDD79_100925, A0A4R2TQ55)
  5-phospho-beta-D-ribosylamine + L-glutamate + diphosphate = 5-phospho-alpha-D-ribose 1-diphosphate + L-glutamine + H2O [RHEA:14905]
Step 2 of 2: phosphoribosylamine--glycine ligase (EC 6.3.4.13). Genes: purD (EDD79_100929, A0A4R2U099)
  5-phospho-beta-D-ribosylamine + glycine + ATP = N(1)-(5-phospho-beta-D-ribosyl)glycinamide + ADP + phosphate + H(+) [RHEA:17453]

Sub-pathway: N(2)-formyl-N(1)-(5-phospho-D-ribosyl)glycinamide from N(1)-(5-phospho-D-ribosyl)glycinamide (10-formyl THF route)
Step 1 of 1: phosphoribosylglycinamide formyltransferase 1 (EC 2.1.2.2). Genes: purN (EDD79_100927, A0A4R2TLP5)
  N(1)-(5-phospho-beta-D-ribosyl)glycinamide + (6R)-10-formyltetrahydrofolate = N(2)-formyl-N(1)-(5-phospho-beta-D-ribosyl)glycinamide + (6S)-5,6,7,8-tetrahydrofolate + H(+) [RHEA:15053]

Sub-pathway: 5-amino-1-(5-phospho-D-ribosyl)imidazole from N(2)-formyl-N(1)-(5-phospho-D-ribosyl)glycinamide
Step 1 of 2: phosphoribosylformylglycinamidine synthase (EC 6.3.5.3). Genes: purS (EDD79_100922, A0A4R2TLT6), purL (EDD79_100924, A0A4V2T412)
  N(2)-formyl-N(1)-(5-phospho-beta-D-ribosyl)glycinamide + L-glutamine + ATP + H2O = 2-formamido-N(1)-(5-O-phospho-beta-D-ribosyl)acetamidine + L-glutamate + ADP + phosphate + H(+) [RHEA:17129]
Step 1 of 2: phosphoribosylformylglycinamidine synthase (EC 6.3.5.3); glutaminase (EC 3.5.1.2). Genes: purQ (EDD79_100923, A0A4R2U6R9)
  N(2)-formyl-N(1)-(5-phospho-beta-D-ribosyl)glycinamide + L-glutamine + ATP + H2O = 2-formamido-N(1)-(5-O-phospho-beta-D-ribosyl)acetamidine + L-glutamate + ADP + phosphate + H(+) [RHEA:17129]
  L-glutamine + H2O = L-glutamate + NH4(+) [RHEA:15889]
Step 2 of 2: phosphoribosylformylglycinamidine cyclo-ligase (EC 6.3.3.1). Genes: purM (EDD79_100926, A0A4R2TKU8)
  2-formamido-N(1)-(5-O-phospho-beta-D-ribosyl)acetamidine + ATP = 5-amino-1-(5-phospho-beta-D-ribosyl)imidazole + ADP + phosphate + H(+) [RHEA:23032]

Sub-pathway: 5-amino-1-(5-phospho-D-ribosyl)imidazole-4-carboxylate from 5-amino-1-(5-phospho-D-ribosyl)imidazole (N5-CAIR route)
Step 1 of 2: 5-(carboxyamino)imidazole ribonucleotide synthase (EC 6.3.4.18). Genes: purK (EDD79_100919, A0A4R2U090)
  5-amino-1-(5-phospho-beta-D-ribosyl)imidazole + hydrogencarbonate + ATP = 5-carboxyamino-1-(5-phospho-D-ribosyl)imidazole + ADP + phosphate + 2 H(+) [RHEA:19317]
Step 2 of 2: 5-(carboxyamino)imidazole ribonucleotide mutase (EC 5.4.99.18). Genes: purE (EDD79_100920, A0A4R2TIJ5)
  5-carboxyamino-1-(5-phospho-D-ribosyl)imidazole + H(+) = 5-amino-1-(5-phospho-D-ribosyl)imidazole-4-carboxylate [RHEA:13193]

Sub-pathway: 5-amino-1-(5-phospho-D-ribosyl)imidazole-4-carboxamide from 5-amino-1-(5-phospho-D-ribosyl)imidazole-4-carboxylate
Step 1 of 2: phosphoribosylaminoimidazolesuccinocarboxamide synthase (EC 6.3.2.6). Genes: purC (EDD79_100921, A0A4R2TJF7)
  5-amino-1-(5-phospho-D-ribosyl)imidazole-4-carboxylate + L-aspartate + ATP = (2S)-2-[5-amino-1-(5-phospho-beta-D-ribosyl)imidazole-4-carboxamido]succinate + ADP + phosphate + 2 H(+) [RHEA:22628]
Step 2 of 2: adenylosuccinate lyase (EC 4.3.2.2). Genes: EDD79_104914 (A0A4R2T1L6)
  N(6)-(1,2-dicarboxyethyl)-AMP = fumarate + AMP [RHEA:16853]
  (2S)-2-[5-amino-1-(5-phospho-beta-D-ribosyl)imidazole-4-carboxamido]succinate = 5-amino-1-(5-phospho-beta-D-ribosyl)imidazole-4-carboxamide + fumarate [RHEA:23920]

Pathway: IMP biosynthesis via de novo pathway (purine metabolism) in Serpentinicella alkaliphila.
